Chromatin organisation > DNA methylation > ROS1-mediated DNA demethylation > ROS1-recruitment complex
Malus domestica, MapMan bin assignment (PLAZA 5.0)

Identifier: 12.5.3.2
Parent bin: Chromatin organisation > DNA methylation > ROS1-mediated DNA demethylation
Child terms with annotated genes: Chromatin organisation > DNA methylation > ROS1-mediated DNA demethylation > ROS1-recruitment complex > methylation reader component MBD7 (3); Chromatin organisation > DNA methylation > ROS1-mediated DNA demethylation > ROS1-recruitment complex > component IDM1 (2); Chromatin organisation > DNA methylation > ROS1-mediated DNA demethylation > ROS1-recruitment complex > component IDM2/IDM3 (2); Chromatin organisation > DNA methylation > ROS1-mediated DNA demethylation > ROS1-recruitment complex > transposon-derived factor HDP1 (1); Chromatin organisation > DNA methylation > ROS1-mediated DNA demethylation > ROS1-recruitment complex > transposon-derived factor HDP2 (2)

Chromatin organisation > DNA methylation > ROS1-mediated DNA demethylation > ROS1-recruitment complex > methylation reader component MBD7 (3):
- MD03G1099400
- MD03G1099500
- MD11G1113700

Chromatin organisation > DNA methylation > ROS1-mediated DNA demethylation > ROS1-recruitment complex > component IDM1 (2):
MD03G1241200 MD11G1260600

Chromatin organisation > DNA methylation > ROS1-mediated DNA demethylation > ROS1-recruitment complex > component IDM2/IDM3 (2):
MD06G1004600, MD12G1082200

Chromatin organisation > DNA methylation > ROS1-mediated DNA demethylation > ROS1-recruitment complex > transposon-derived factor HDP1 (1):
MD03G1202300

Chromatin organisation > DNA methylation > ROS1-mediated DNA demethylation > ROS1-recruitment complex > transposon-derived factor HDP2 (2):
MD08G1124900, MD15G1104200
